Amino acid metabolism > aspartate group amino acid biosynthesis > aspartate-derived amino acids > isoleucine > acetolactate synthase complex
Chenopodium quinoa, MapMan bin assignment (MapMan store resource 546)

Identifier: 4.2.2.8.3
Parent bin: Amino acid metabolism > aspartate group amino acid biosynthesis > aspartate-derived amino acids > isoleucine
Child terms with annotated genes: Amino acid metabolism > aspartate group amino acid biosynthesis > aspartate-derived amino acids > isoleucine > acetolactate synthase complex > catalytic subunit (4); Amino acid metabolism > aspartate group amino acid biosynthesis > aspartate-derived amino acids > isoleucine > acetolactate synthase complex > regulatory subunit (4)

Amino acid metabolism > aspartate group amino acid biosynthesis > aspartate-derived amino acids > isoleucine > acetolactate synthase complex > catalytic subunit (4):
aur62003521-ra, aur62017833-ra, aur62029606-ra, aur62034831-ra

Amino acid metabolism > aspartate group amino acid biosynthesis > aspartate-derived amino acids > isoleucine > acetolactate synthase complex > regulatory subunit (4):
aur62000260-ra aur62002447-ra aur62006608-ra aur62023742-ra
